One subsystem of AGORA2 Terrisporobacter mayombei ERR2221147, a genome-scale metabolic model of Terrisporobacter mayombei ERR2221147, version 2.01: 4 reactions and 9 genes.

- L-3-Cyanoalanine + L-glutamate + H+ ⇌ gamma-Glutamyl-beta-cyanoalanine + H2O in the cytosol. (5-Glutamyl)-peptide:amino-acid 5-glutamyltransferase (EC 2.3.2.2), encoded by ERR2221147.contigs.RAST.CDS.722 or ERR2221147.contigs.RAST.CDS.746.
- L-3-Cyanoalanine + L-glutamate + 2 H+ → gamma-Glutamyl-3-aminopropiononitrile + CO2 + H2O in the cytosol. (5-Glutamyl)-peptide:amino-acid 5-glutamyltransferase (EC 2.3.2.2), encoded by ERR2221147.contigs.RAST.CDS.746 or ERR2221147.contigs.RAST.CDS.722.
- L-cysteinylglycine + H2O → L-cysteine + Glycine in the cytosol. Alanyl Aminopeptidase (Cys-Gly) (EC 3.4.11.1, 3.4.11.2, 3.4.11.23, 3.4.13.-, 3.4.13.18), encoded by (ERR2221147.contigs.RAST.CDS.2924 or ERR2221147.contigs.RAST.CDS.137) or ERR2221147.contigs.RAST.CDS.693 or (ERR2221147.contigs.RAST.CDS.1931 or ERR2221147.contigs.RAST.CDS.1258 or ERR2221147.contigs.RAST.CDS.941) or ERR2221147.contigs.RAST.CDS.756.
- L-cysteinylglycine + L-glutamate → Reduced glutathione + H2O in the cytosol. Gamma-glutamyltransferase (EC 2.3.2.2), encoded by ERR2221147.contigs.RAST.CDS.746 or ERR2221147.contigs.RAST.CDS.722.

Genes: ERR2221147.contigs.RAST.CDS.722, ERR2221147.contigs.RAST.CDS.746, ERR2221147.contigs.RAST.CDS.2924, ERR2221147.contigs.RAST.CDS.137, ERR2221147.contigs.RAST.CDS.693, ERR2221147.contigs.RAST.CDS.1931, ERR2221147.contigs.RAST.CDS.1258, ERR2221147.contigs.RAST.CDS.941, ERR2221147.contigs.RAST.CDS.756

Subsystem: Glutathione metabolism